MapMan bin: Protein translocation > endoplasmic reticulum > co-translational insertion system > SRP (signal recognition particle) receptor complex
Species: Capsicum annuum
Database: MapMan bin assignment (PLAZA 5.0)
Identifier: 23.3.1.2
Parent bin: Protein translocation > endoplasmic reticulum > co-translational insertion system
Child terms with annotated genes: Protein translocation > endoplasmic reticulum > co-translational insertion system > SRP (signal recognition particle) receptor complex > component SR-alpha (2); Protein translocation > endoplasmic reticulum > co-translational insertion system > SRP (signal recognition particle) receptor complex > component SR-beta (2)

Protein translocation > endoplasmic reticulum > co-translational insertion system > SRP (signal recognition particle) receptor complex > component SR-alpha (2):
- CAN.G160.55
- CAN.G551.45

Protein translocation > endoplasmic reticulum > co-translational insertion system > SRP (signal recognition particle) receptor complex > component SR-beta (2):
CAN.G484.27, CAN.G546.30
